Pentose phosphate pathway in Agromyces binzhouensis

Class: Carbohydrate degradation. Proteins placed by automatic annotation (unreviewed entries).

Sub-pathway: D-glyceraldehyde 3-phosphate and beta-D-fructose 6-phosphate from D-ribose 5-phosphate and D-xylulose 5-phosphate (non-oxidative stage)
Step 2 of 3: transaldolase (EC 2.2.1.2). Genes: tal (ESO86_00935, A0A4Q2JYQ1)
  D-sedoheptulose 7-phosphate + D-glyceraldehyde 3-phosphate = D-erythrose 4-phosphate + beta-D-fructose 6-phosphate [RHEA:17053]

Sub-pathway: D-ribulose 5-phosphate from D-glucose 6-phosphate (oxidative stage)
Step 1 of 3: glucose-6-phosphate dehydrogenase (NADP(+)) (EC 1.1.1.49); glucose-6-phosphate dehydrogenase [NAD(P)(+)] (EC 1.1.1.363). Genes: zwf (ESO86_10505, A0A4Q2JGS9), zwf (ESO86_00925, A0A4Q2JZP1)
  D-glucose 6-phosphate + NADP(+) = 6-phospho-D-glucono-1,5-lactone + NADPH + H(+) [RHEA:15841]
Step 2 of 3: 6-phosphogluconolactonase (EC 3.1.1.31). Genes: pgl (ESO86_00915, A0A4Q2JWX5)
  6-phospho-D-glucono-1,5-lactone + H2O = 6-phospho-D-gluconate + H(+) [RHEA:12556]
Step 3 of 3: phosphogluconate dehydrogenase (NADP(+)-dependent, decarboxylating) (EC 1.1.1.44). Genes: gndA (ESO86_10710, A0A4Q2JIE3)
  6-phospho-D-gluconate + NADP(+) = D-ribulose 5-phosphate + CO2 + NADPH [RHEA:10116]
